L-serine biosynthesis in Drosophila willistoni

Class: Amino-acid biosynthesis. Proteins placed by automatic annotation (unreviewed entries).

Sub-pathway: L-serine from 3-phospho-D-glycerate
Step 2 of 3: phosphoserine transaminase (EC 2.6.1.52). Genes: Dwil\GK22671 (Dwil_GK22671, B4NFM9)
  O-phospho-L-serine + 2-oxoglutarate = 3-phosphooxypyruvate + L-glutamate [RHEA:14329]
  4-(phosphooxy)-L-threonine + 2-oxoglutarate = (R)-3-hydroxy-2-oxo-4-phosphooxybutanoate + L-glutamate [RHEA:16573]

Not placed at a step:
Other members. Genes: Dwil\GK17158 (Dwil_GK17158, B4MKL7)
